# RNA processing > organelle machinery > pre-mRNA splicing > plastidial RNA splicing > group-II intron splicing > splicing factor (CRS1)

Organism: Trifolium pratense
Source: MapMan bin assignment (PLAZA 5.0)

Genes assigned to this bin (1):
- TPR.G38736

Identifier: 16.11.4.1.1.8
Parent bin: RNA processing > organelle machinery > pre-mRNA splicing > plastidial RNA splicing > group-II intron splicing
